Selenocysteinyl-tRNA(Sec) biosynthesis in Glareola pratincola

Class: Aminoacyl-tRNA biosynthesis. Proteins placed by automatic annotation (unreviewed entries).

Sub-pathway: selenocysteinyl-tRNA(Sec) from L-seryl-tRNA(Sec) (archaeal/eukaryal route)
Step 2 of 2: O-phospho-L-seryl-tRNA(Sec):L-selenocysteinyl-tRNA synthase (EC 2.9.1.2). Genes: Sepsecs (GLAPRA_R13728, A0A7L4MAX6)
  O-phospho-L-seryl-tRNA(Sec) + selenophosphate + H2O = L-selenocysteinyl-tRNA(Sec) + 2 phosphate [RHEA:25041]
